RNA processing > organelle machinery > ribonuclease activities > polynucleotide phosphorylase (PNP)
Spirodela polyrhiza, MapMan bin assignment (PLAZA 5.0)

Identifier: 16.11.1.1
Parent bin: RNA processing > organelle machinery > ribonuclease activities

Genes assigned to this bin (2):
- Spipo2G0010000
- Spipo8G0057000
